EMBL GEMs Sphingobacterium spiritivorum ATCC 33861: Reactions with no subsystem
Organism: Sphingobacterium spiritivorum ATCC 33861
17 reactions and 15 genes.

1. Arsenate reductase (thioredoxin) (ASR2), EC 1.20.4.4
   Arsenate + Reduced thioredoxin → Arsenite + H2O + Oxidized thioredoxin  (cytosol)
   Genes: I6J01_RS02515 [WP_002993357_1]

2. CYSS2, EC 2.5.1.47
   O-Acetyl-L-serine + Thiosulfate → Acetate + S-Sulfo-L-cysteine  (cytosol)
   Genes: cysM [WP_002992647_1]

3. Cysteine transaminase irreversible (CYSTAi), EC 2.6.1.3
   L-Glutamate + Mercaptopyruvate → 2-Oxoglutarate + L-Cysteine  (cytosol)
   Genes: I6J01_RS20740 [WP_002994610_1]

4. Biomass reaction (Growth)
   0.000215957 10-Formyltetrahydrofolate + 0.497466 L-Alanine + 0.000215957 S-Adenosyl-L-methionine + 0.286451 L-Arginine + 0.233442 L-Asparagine + 0.233442 L-Aspartate + 52.4155 ATP + 0.00504062 Calcium + 0.00504062 Chloride + 0.000557809 Coenzyme A + 9.68419e-05 Co2+ + 0.129292 CTP + 0.000686609 Cu2+ + 0.0886878 L-Cysteine + 0.0253397 DATP + 0.0261638 DCTP + 0.0261638 DGTP + 0.0253397 DTTP + 0.000215957 Flavin adenine dinucleotide oxidized + 0.00650293 Fe2+ + 0.00756142 Fe3+ + 0.254849 L-Glutamine + 0.254849 L-Glutamate + 0.59329 Glycine + 0.208303 GTP + 47.0666 H2O + 0.0917461 L-Histidine + 0.281354 L-Isoleucine + 0.189029 Potassium + 0.436303 L-Leucine + 0.332324 L-Lysine + 0.148832 L-Methionine + 0.00840103 Magnesium + 0.000215957 5,10-Methylenetetrahydrofolate + 0.000669178 Mn2+ + 9.68419e-05 Menaquinol 8 + 0.00177318 Nicotinamide adenine dinucleotide + 0.000432883 Nicotinamide adenine dinucleotide phosphate + 0.179414 L-Phenylalanine + 0.214074 L-Proline + 0.000215957 Pyridoxal 5'-phosphate + 0.000215957 Riboflavin + 0.208977 L-Serine + 0.004201 Sulfate + 0.000215957 5,6,7,8-Tetrahydrofolate + 0.000215957 Thiamine diphosphate + 0.245675 L-Threonine + 0.0550478 L-Tryptophan + 0.133541 L-Tyrosine + 0.0968419 Undecaprenyl-diphospho-N-acetylmuramoyl-(N-acetylglucosamine)-L-ala-D-glu-meso-2,6-diaminopimeloyl-D-ala-D-ala + 0.139553 UTP + 0.409798 L-Valine + 0.000330231 Zinc → 52.2462 ADP + 52.2462 H+ + 52.242 Phosphate + 0.749462 Diphosphate  (cytosol)

5. Cystathionine b synthase (CYSTS_2)
   L-Homocysteine + L-Serine → H2O + L Cystathionine  (cytosol)

6. Cystathionine g lyase (CYSTGL_1)
   H2O + L Cystathionine → 2-Oxobutanoate + L-Cysteine + Ammonium  (cytosol)
   Genes: I6J01_RS15120 [WP_003001425_1]

7. 3 hydroxyacyl CoA dehydratase  3 hydroxydodecanoyl CoA (ECOAH5_2)
   (S)-3-Hydroxydodecanoyl-CoA ⇌ H2O + Trans Dodec 2 enoyl CoA  (cytosol)
   Genes: I6J01_RS07305 [WP_003000182_1]

8. NAD(P)H-flavin oxidoreductase (FLDO), EC 1.5.1.39
   Reduced FMN + Nicotinamide adenine dinucleotide phosphate → FMN + H+ + Nicotinamide adenine dinucleotide phosphate - reduced  (cytosol)
   Genes: I6J01_RS14195 [WP_002998869_1]

9. Glutathione peroxidase (GTHPe_1)
   Oxidized glutathione + 2 H2O ⇌ 2 Reduced glutathione + Hydrogen peroxide  (extracellular space)
   Genes: I6J01_RS19445 [WP_002995077_1]

10. 3 hydroxyacyl CoA dehydrogenase  acetoacetyl CoA (HACD1_2)
   Acetoacetyl-CoA + H+ + Nicotinamide adenine dinucleotide - reduced ⇌ Nicotinamide adenine dinucleotide + S 3 Hydroxybutyryl CoA  (cytosol)
   Genes: I6J01_RS06490 [WP_002999743_1]

11. 3 hydroxyacyl CoA dehydratase  3 hydroxybutanoyl CoA (ECOAH1_2)
   S 3 Hydroxybutyryl CoA ⇌ Crotonoyl-CoA + H2O  (cytosol)
   Genes: I6J01_RS07305 [WP_003000182_1]

12. IMP cyclohydrolase (ICH), EC 3.5.4.10
   5-Formamido-1-(5-phospho-D-ribosyl)imidazole-4-carboxamide → H2O + IMP  (cytosol)
   Genes: purH [WP_002993693_1]

13. Acetohydroxy acid isomeroreductase (KARA1i), EC 1.1.1.86
   (S)-2-Acetolactate + H+ + Nicotinamide adenine dinucleotide phosphate - reduced → (R)-2,3-Dihydroxy-3-methylbutanoate + Nicotinamide adenine dinucleotide phosphate  (cytosol)
   Genes: ilvC [WP_003000785_1]

14. Phosphoglycerate kinase (PGK_1)
   3-Phospho-D-glyceroyl phosphate + ADP ⇌ 3-Phospho-D-glycerate + ATP  (cytosol)
   Genes: I6J01_RS12970 [WP_002999473_1]

15. Phosphoglycerate mutase (PGM_1), EC 5.4.2.12
   3-Phospho-D-glycerate ⇌ D-Glycerate 2-phosphate  (cytosol)
   Genes: I6J01_RS13805 [WP_002999073_1] or WP_003001470.1

16. Succinyldiaminopimelate transaminase (SDPTAi), EC 2.6.1.17
   L-Glutamate + N-Succinyl-2-L-amino-6-oxoheptanedioate → 2-Oxoglutarate + N-Succinyl-LL-2,6-diaminoheptanedioate  (cytosol)
   Genes: I6J01_RS10590 [WP_002997437_1]

17. Xylose isomerase (XYLI2i), EC 5.3.1.5
   D-Fructose → D-Glucose  (cytosol)
   Genes: xylA [WP_002997116_1]